Thiamine biosynthesis in Lutibacter profundi LP1

Genome GCF_001543325.1 (Bacteroidota); 2 of 11 orthologous groups present.

- ThiL, Thiamine monophosphate kinase (COG0611; EC 2.7.4.16): Lupro_RS09445 (WP_068209261.1, 349 aa)
- ThiN, Thiamine pyrophosphokinase (COG1564; EC 2.7.6.2): Lupro_RS05695 (WP_068207135.1, 202 aa)
Not found in this genome: ThiC (COG0422), ThiD (COG0351), ThiS (COG2104), ThiE (COG0352), ThiI (COG0301), ThiG (COG2022), ThiH (COG1060), ThiM (COG2145), ThiR (COG1992)
